EMBL GEMs Mycobacterium interjectum type strain ATCC 51457: Fatty acid activation
Organism: Mycobacterium interjectum type strain ATCC 51457
6 reactions and 10 genes.
The model file names no subsystems; reactions are grouped by the subsystem or pathway that their identifiers have in BiGG, VMH, KEGG or MetaCyc, so a group may be only a fragment of its pathway.

1. Fatty acid  CoA ligase  hexadecanoate, EC 6.2.1.3
   ATP + CoA + Hexadecanoate (n-C16:0) -> AMP + Palmitoyl-CoA (n-C16:0CoA) + Diphosphate  (cytosol)
   Genes: WP_066908309.1 or WP_066910203.1 or WP_066910293.1 or WP_066910580.1 or WP_066910794.1 or WP_066912608.1 or WP_066913401.1 or WP_084454253.1 or WP_084454265.1

2. Fatty acid  CoA ligase  hexadecenoate
   ATP + CoA + Hexadecenoate (n-C16:1) -> AMP + Hexadecenoyl-CoA (n-C16:1CoA) + Diphosphate  (cytosol)
   Genes: WP_066908309.1 or WP_066910794.1 or WP_066912608.1 or WP_084454253.1 or WP_084454265.1

3. Fatty acid  CoA ligase  octadecanoate, EC 6.2.1.3
   ATP + CoA + Octadecanoate (n-C18:0) -> AMP + Diphosphate + Stearoyl-CoA (n-C18:0CoA)  (cytosol)
   Genes: WP_066910794.1 or WP_084454253.1

4. Fatty acid  CoA ligase  octadecenoate
   ATP + CoA + Octadecenoate (n-C18:1) -> AMP + Octadecenoyl-CoA (n-C18:1CoA) + Diphosphate  (cytosol)
   Genes: WP_066908309.1 or WP_066910794.1 or WP_066911144.1 or WP_066912608.1 or WP_084454253.1 or WP_084454265.1

5. Fatty-acid--CoA ligase
   ATP + CoA + Arachidic acid -> AMP + Diphosphate + Arachidyl coenzyme A  (cytosol)
   Genes: WP_066910794.1 or WP_084454253.1

6. Fatty-acid--CoA ligase (octanoate), EC 6.2.1.3
   ATP + CoA + Octanoate (n-C8:0) -> AMP + Octanoyl-CoA (n-C8:0CoA) + Diphosphate  (cytosol)
   Genes: WP_066910293.1 or WP_066910794.1 or WP_084454253.1

Genes: WP_066908309.1, WP_066910203.1, WP_066910293.1, WP_066910580.1, WP_066910794.1, WP_066912608.1, WP_066913401.1, WP_084454253.1, WP_084454265.1, WP_066911144.1